Organism: Copsychus sechellarum. Proteins placed by automatic annotation (unreviewed entries).

Other members. Genes: Th_1 (COPSEC_R00325, A0A851V1Q9)

Pathway: dopamine biosynthesis (catecholamine biosynthesis) in Copsychus sechellarum.
